Catabolism of benzyl esters into benzoates (areCBA operon) (SMP0536798)

Organism: Acinetobacter johnsonii SH046
Category: Metabolite Pathway / Metabolic
Propagated by homology from SMP0290485

Description:
The areCBA operon in Acinetobacter sp. strain ADP1 is activated in response to the presence of aromatic compounds, particularly benzyl acetate, which diffuses into the bacterial cell when its extracellular concentration reaches a threshold level. Upon entry into the cell, benzyl acetate serves as an inducer that triggers the transcriptional activation of the operon through the action of the regulatory protein AreR. AreR, a member of the NtrC/XylR family, binds to specific regulatory sequences located upstream of the promoter region of the areCBA operon, enhancing the RNA polymerase recruitment and initiation of transcription. The operon comprises three genes: areA, areB, and areC. The AreA protein, an esterase, catalyzes the hydrolysis of benzyl acetate, converting it into benzyl alcohol and acetic acid, thereby initiating the degradation process. Subsequently, the alcohol is converted into benzaldehyde by the action of AreB, an alcohol dehydrogenase, which facilitates the oxidation of benzyl alcohol to its corresponding aldehyde. Finally, AreC, a dehydrogenase, further processes benzaldehyde into salicylate, which integrates into the β-ketoadipate pathway for subsequent degradation, allowing the bacteria to utilize these aromatic compounds as carbon sources. This structured sequence of reactions, coupled with AreR's regulatory function, ensures efficient catabolism of benzyl alkanoates, allowing Acinetobacter sp. strain ADP1 to thrive in environments rich in these compounds. The coordinate induction of the areCBA operon through AreR exemplifies a finely tuned mechanism that responds dynamically to environmental cues, ultimately facilitating the bacterium's adaptability and metabolic versatility.

Compounds and other labels in the diagram:
Acetic acid; Benzaldehyde; Benzyl acetate; Benzyl alcohol; Hydrogen Ion; NAD; NADH; Promoter; Water